Peptidoglycan recycling in Pseudomonas linyingensis

Class: Cell wall biogenesis. Proteins placed by automatic annotation (unreviewed entries).

Member: anhydro-N-acetylmuramic acid kinase (EC 2.7.1.170). Genes: anmK (SAMN05216201_114112, A0A1H7AY12)
  1,6-anhydro-N-acetyl-beta-muramate + ATP + H2O = N-acetyl-D-muramate 6-phosphate + ADP + H(+) [RHEA:24952]
Member: UDP-N-acetylmuramate L-alanyl-gamma-D-glutamyl-meso-2,6-diaminoheptanedioate ligase (EC 6.3.2.45). Genes: mpl (SAMN05216201_10271, A0A1H6TBU6)
  UDP-N-acetyl-alpha-D-muramate + L-alanyl-gamma-D-glutamyl-meso-2,6-diaminopimelate + ATP = UDP-N-acetyl-alpha-D-muramoyl-L-alanyl-gamma-D-glutamyl-meso-2,6-diaminopimelate + ADP + phosphate + H(+) [RHEA:29563]
Other members. Genes: nagZ (SAMN05216201_103143, A0A1H6UL51)
